Organism: Pseudidiomarina marina. Proteins placed by automatic annotation (unreviewed entries).

Member: ribonucleoside-diphosphate reductase (EC 1.17.4.1). Genes: CWI76_02190 (A0A432YLD3)
  a 2'-deoxyribonucleoside 5'-diphosphate + [thioredoxin]-disulfide + H2O = a ribonucleoside 5'-diphosphate + [thioredoxin]-dithiol [RHEA:23252]
Other members. Genes: CWI76_02185 (A0A432YJI4)

Pathway: DNA replication (genetic information processing) in Pseudidiomarina marina.
